One subsystem of EMBL GEMs Marivita hallyeonensis DSM 29431, a genome-scale metabolic model of Marivita hallyeonensis DSM 29431: 5 reactions and 7 genes.
The model file names no subsystems; reactions are grouped by the subsystem or pathway that their identifiers have in BiGG, VMH, KEGG or MetaCyc, so a group may be only a fragment of its pathway.

reaction | equation | compartment | EC | gene rule | PMID
Malate synthase | Acetyl-CoA + Glyoxylate + H2O => Coenzyme A + H+ + L-Malate | cytosol | 2.3.3.9 | WP_072779345.1 | -
Malic enzyme (NADP) | L-Malate + Nicotinamide adenine dinucleotide phosphate => CO2 + Nicotinamide adenine dinucleotide phosphate - reduced + Pyruvate | cytosol | 1.1.1.40 | WP_072776346.1 or WP_072778024.1 | -
Inorganic diphosphatase | H2O + Diphosphate => H+ + 2 Phosphate | cytosol | 3.6.1.1 | WP_072775879.1 or WP_072777498.1 or WP_072779106.1 | -
Inorganic triphosphatase | H2O + Inorganic triphosphate => H+ + Phosphate + Diphosphate | cytosol | 3.6.1.25 | WP_072777498.1 or WP_072779106.1 | -
Phosphoenolpyruvate carboxykinase | ATP + Oxaloacetate => ADP + CO2 + Phosphoenolpyruvate | cytosol | 4.1.1.49 | WP_072779473.1 | -

Genes: WP_072779345.1, WP_072776346.1, WP_072778024.1, WP_072775879.1, WP_072777498.1, WP_072779106.1, WP_072779473.1

Subsystem: Anaplerotic Reactions